Selenocysteinyl-tRNA(Sec) biosynthesis in Bacillus swezeyi

Class: Aminoacyl-tRNA biosynthesis. Proteins placed by automatic annotation (unreviewed entries).

Sub-pathway: L-seryl-tRNA(Sec) from L-serine and tRNA(Sec)
Step 1 of 1: serine--tRNA ligase (EC 6.1.1.11). Genes: serS (BW143_21770, A0A1R1Q7J2)
  tRNA(Sec) + L-serine + ATP = L-seryl-tRNA(Sec) + AMP + diphosphate + H(+) [RHEA:42580]
  tRNA(Ser) + L-serine + ATP = L-seryl-tRNA(Ser) + AMP + diphosphate + H(+) [RHEA:12292]
